MapMan bin: RNA processing > pre-mRNA splicing > U2-type-intron-specific major spliceosome > U2 small nuclear ribonucleoprotein particle (snRNP) > U2AF pre-RNA splicing auxiliary factor heterodimer > small subunit U2AF1/U2AF35
Species: Marchantia polymorpha
Database: MapMan bin assignment (PLAZA 5.0)
Identifier: 16.2.1.2.11.1
Parent bin: RNA processing > pre-mRNA splicing > U2-type-intron-specific major spliceosome > U2 small nuclear ribonucleoprotein particle (snRNP) > U2AF pre-RNA splicing auxiliary factor heterodimer

Genes assigned to this bin (1):
- Mapoly0091s0013
